DTTP biosynthesis in Flavobacterium supellecticarium

Class: Pyrimidine metabolism. Proteins placed by automatic annotation (unreviewed entries).

Member: thymidylate synthase (EC 2.1.1.45). Genes: thyA (E6C50_12925, A0A4S3ZTU2)
  dUMP + (6R)-5,10-methylene-5,6,7,8-tetrahydrofolate = 7,8-dihydrofolate + dTMP [RHEA:12104]
